Csa16g027610 targets
Camelina sativa, PlantRegMap

Method: promoter motif matches that lie in conserved elements or pass the FunTFBS conservation filter

Targets with a functional binding site (FunTFBS) (23):
Csa06g005700 Csa00510s020 Csa03g052810 Csa04g041240 Csa12g026190 Csa09g061730 Csa10g006900 Csa16g031760 Csa01g041450 Csa01g034720 Csa04g041230 Csa15g027650 Csa09g009480 Csa06g008560 Csa02g054710 Csa11g059890 Csa10g018240 Csa17g048700 Csa10g032710 Csa02g054700 Csa01g022850 Csa06g029560 Csa19g057900
